Phytohormone action > gibberellin > perception and signal transduction > signal transducer (DELLA)
Vaccinium macrocarpon, MapMan bin assignment (PLAZA 5.0)

Identifier: 11.6.2.2
Parent bin: Phytohormone action > gibberellin > perception and signal transduction

Genes assigned to this bin (1):
- vmacro00402
